RNA biosynthesis > transcriptional regulation > transcription factor (GRAS)
Cenchrus purpureus, MapMan bin assignment (PLAZA 5.0)

Identifier: 15.5.12
Parent bin: RNA biosynthesis > transcriptional regulation

Genes assigned to this bin (159):
GWHGAORA000412, GWHGAORA010637, GWHGAORA030538, GWHGAORA040195, GWHGAORA005534, GWHGAORA030992, GWHGAORA049531, GWHGAORA061795, GWHGAORA050359, GWHGAORA038449, GWHGAORA061794, GWHGAORA037706, GWHGAORA029187, GWHGAORA039642, GWHGAORA003044, GWHGAORA013684, GWHGAORA006603, GWHGAORA010582, GWHGAORA060128, GWHGAORA004672, GWHGAORA056435, GWHGAORA030226, GWHGAORA064487, GWHGAORA014205, GWHGAORA049182,
GWHGAORA004769, GWHGAORA020324, GWHGAORA045241, GWHGAORA058726, GWHGAORA051829, GWHGAORA000020, GWHGAORA038002, GWHGAORA060247, GWHGAORA005374, GWHGAORA043211, GWHGAORA049395, GWHGAORA000082, GWHGAORA043500, GWHGAORA005536, GWHGAORA051827, GWHGAORA060136, GWHGAORA032265, GWHGAORA022832, GWHGAORA004673, GWHGAORA026587, GWHGAORA000417, GWHGAORA024728, GWHGAORA053964, GWHGAORA043192, GWHGAORA055440,
GWHGAORA005642, GWHGAORA024816, GWHGAORA003473, GWHGAORA006441, GWHGAORA043189, GWHGAORA045854, GWHGAORA042826, GWHGAORA046220, GWHGAORA010738, GWHGAORA000415, GWHGAORA043212, GWHGAORA053975, GWHGAORA022966, GWHGAORA000411, GWHGAORA049374, GWHGAORA051828, GWHGAORA035060, GWHGAORA000413, GWHGAORA045408, GWHGAORA005535, GWHGAORA014282, GWHGAORA062774, GWHGAORA018789, GWHGAORA053840, GWHGAORA039676,
GWHGAORA044104, GWHGAORA029532, GWHGAORA026542, GWHGAORA042949, GWHGAORA035317, GWHGAORA039263, GWHGAORA039641, GWHGAORA038314, GWHGAORA045667, GWHGAORA039677, GWHGAORA005391, GWHGAORA056970, GWHGAORA040471, GWHGAORA051287, GWHGAORA039640, GWHGAORA054901, GWHGAORA049234, GWHGAORA056292, GWHGAORA030702, GWHGAORA060137, GWHGAORA055378, GWHGAORA042950, GWHGAORA031195, GWHGAORA000418, GWHGAORA006429,
GWHGAORA003352, GWHGAORA028259, GWHGAORA022993, GWHGAORA017793, GWHGAORA010636, GWHGAORA000091, GWHGAORA040106, GWHGAORA006736, GWHGAORA043210, GWHGAORA005633, GWHGAORA000029, GWHGAORA027028, GWHGAORA052884, GWHGAORA003965, GWHGAORA000093, GWHGAORA003244, GWHGAORA004674, GWHGAORA001838, GWHGAORA049414, GWHGAORA035061, GWHGAORA038903, GWHGAORA006959, GWHGAORA019339, GWHGAORA052880, GWHGAORA043209,
GWHGAORA017715, GWHGAORA000414, GWHGAORA015745, GWHGAORA043190, GWHGAORA017811, GWHGAORA043065, GWHGAORA049350, GWHGAORA040472, GWHGAORA011337, GWHGAORA043191, GWHGAORA054880, GWHGAORA022831, GWHGAORA017547, GWHGAORA021739, GWHGAORA027871, GWHGAORA010584, GWHGAORA019466, GWHGAORA061689, GWHGAORA051272, GWHGAORA006413, GWHGAORA003451, GWHGAORA000416, GWHGAORA017305, GWHGAORA040470, GWHGAORA051125,
GWHGAORA040230, GWHGAORA028038, GWHGAORA017561, GWHGAORA064017, GWHGAORA010583, GWHGAORA052600, GWHGAORA006469, GWHGAORA058734, GWHGAORA039290
